One subsystem of 2758443.3 (emmamglass/ProbioticsAndWomensHealth), a genome-scale metabolic model of Mixta mediterraneensis: 95 reactions and 125 genes.
The model file names no subsystems; reactions are grouped by the subsystem or pathway that their identifiers have in BiGG, VMH, KEGG or MetaCyc, so a group may be only a fragment of its pathway.
The model names genes by KEGG entries, such as pey:EE896_08190. These are probably homologs, not this organism's own genes.

reaction | equation | compartment | EC | gene rule | PMID
GTP:pyruvate 2-O-phosphotransferase | GDP + Phosphoenolpyruvate + H+ <-> Pyruvate + GTP | cytosol | 2.7.1.40 | pey:EE896_08190 or pagg:AL522_13075 | -
dATP:pyruvate O2-phosphotransferase | dGDP + Phosphoenolpyruvate + H+ <-> dGTP + Pyruvate | cytosol | 2.7.1.40 | pey:EE896_08190 or pagg:AL522_13075 | -
dATP:pyruvate 2-O-phosphotransferase | dADP + Phosphoenolpyruvate + H+ <-> dATP + Pyruvate | cytosol | 2.7.1.40 | pey:EE896_08190 or pagg:AL522_13075 | -
Dadp Phosphotransferase | ATP + dADP <-> ADP + dATP | cytosol | 2.7.4.6 | pam:PANA_2862 | -
2'-Deoxyguanosine 5'-triphosphate diphosphohydrolase | H2O + dGTP -> PPi + 2 H+ + dGMP | cytosol | 3.6.1.-, 3.6.1.19 | pagc:BEE12_20470 or gct:GC56T3_0826 or pagc:BEE12_03400 | -
2'-Deoxyguanosine 5'-monophosphate phosphohydrolase | dGMP + H2O -> Deoxyguanosine + Phosphate | cytosol | 3.1.3.5 | pagc:BEE12_02770 or kln:LH22_03830 or acel:acsn021_34180 or bana:BARAN1_0251 or koe:A225_0636 or fri:FraEuI1c_0453 or nmk:CHR53_23625 or pagc:BEE12_11800 or pey:EE896_16405 or hip:CGSHiEE_04680 | -
dGTP triphosphohydrolase | H2O + dGTP <-> Triphosphate + Deoxyguanosine + H+ | cytosol | 3.1.5.1 | pagg:AL522_07925 | -
Dgmp Phosphotransferase | ATP + H+ + dGMP <-> ADP + dGDP | cytosol | 2.7.4.12, 2.7.4.8 | pey:EE896_00520 | -
2'-Deoxyguanosine 5'-diphosphate:oxidized-thioredoxin | GDP + trdrd <-> H2O + dGDP + trdox | cytosol | 1.17.4.1 | min:Minf_1076 or pey:EE896_04620 or pzi:CWO85_01355 or pagg:AL522_17465 or pao:Pat9b_3025 or paj:PAJ_1905 | -
Dgdp Phosphotransferase | ATP + dGDP <-> ADP + dGTP | cytosol | 2.7.4.6 | pam:PANA_2862 | -
2'-Deoxyadenosine 5'-diphosphate:oxidized-thioredoxin | ADP + trdrd <-> H2O + dADP + trdox | cytosol | 1.17.4.1 | min:Minf_1076 or pey:EE896_04620 or pzi:CWO85_01355 or pagg:AL522_17465 or pao:Pat9b_3025 or paj:PAJ_1905 | -
Atp:Damp Phosphotransferase | ATP + H+ + dAMP <-> ADP + dADP | cytosol | 2.7.4.11, 2.7.4.3 | pva:Pvag_0416 | -
Adenylate Cyclase, Nucleus | ATP -> cAMP + PPi + H+ | cytosol | 4.6.1.1 | rhl:LPU83_pLPU83d0820 or aba:Acid345_2395 or rpon:G3256_12385 or met:M446_2796 or pagc:BEE12_07530 or fri:FraEuI1c_6737 or bof:FQV39_14950 or emx:FKV68_21460 or rga:RGR602_CH00817 or mtun:MTUNDRAET4_3141 or oac:Oscil6304_5106 or rsi:Runsl_2787 or ter:Tery_3412 or bok:DM82_134 | -
Adenosine 3',5'-Phosphate 5'-Nucleotidohydrolase, Nucleus | H2O + cAMP -> AMP + H+ | cytosol | 3.1.4.17, 3.1.4.53 | eio:H9L01_08020 or pva:Pvag_2647 | -
Guanylate Cyclase, Nucleus | GTP -> cGMP + PPi + H+ | cytosol | 4.6.1.1, 4.6.1.2 | rhl:LPU83_pLPU83d0820 or aba:Acid345_2395 or rpon:G3256_12385 or met:M446_2796 or pagc:BEE12_07530 or fri:FraEuI1c_6737 or bof:FQV39_14950 or emx:FKV68_21460 or rga:RGR602_CH00817 or mtun:MTUNDRAET4_3141 or oac:Oscil6304_5106 or rsi:Runsl_2787 or ter:Tery_3412 or bok:DM82_134 | -
3.6.4.9-RXN | H2O + ATP -> ADP + Phosphate + H+ | cytosol | 3.6.1.15, 3.6.1.3, 3.6.1.5 | gms:SOIL9_02260 or plf:PANA5342_0956 or gps:C427_1952 or tvu:AB849_010950 or pey:EE896_14460 or saf:SULAZ_1426 | -
Sulfate Adenylyltransferase | APS + PPi -> Sulfate + ATP | cytosol | 2.7.7.4 | pao:Pat9b_3082 or mee:DA075_27050 or alus:STSP2_00020 or lse:F1C12_08755 or rpc:RPC_4017 or ksc:CD178_02331 or pva:Pvag_2448 or enc:ECL_04101 or sno:Snov_3279 | -
5'-Nucleotidase | H2O + AMP -> Adenosine + Phosphate | cytosol | 3.1.3.5 | pagc:BEE12_02770 or kln:LH22_03830 or acel:acsn021_34180 or bana:BARAN1_0251 or koe:A225_0636 or fri:FraEuI1c_0453 or nmk:CHR53_23625 or pagc:BEE12_11800 or pey:EE896_16405 or hip:CGSHiEE_04680 | -
Purine Nucleoside Phosphorylase | Phosphate + Adenosine <-> Adenine + Ribose 1-phosphate | cytosol | 2.4.2.1 | pagc:BEE12_03585 or pagc:BEE12_11315 or apv:Apar_0977 | -
ADENPRIBOSYLTRAN-RXN | Adenine + PRPP -> PPi + AMP + H+ | cytosol | 2.4.2.7, 2.4.2.8 | pagc:BEE12_11745 or pva:Pvag_0172 or syf:Synpcc7942_2454 | -
Amp Phosphoribohydrolase | H2O + AMP <-> alpha-D-Ribose 5-phosphate + Adenine | cytosol | 3.2.2.4 | pao:Pat9b_3110 or plf:PANA5342_1719 | -
Adenine aminohydrolase | H2O + H+ + Adenine <-> HYXN + NH3 | cytosol | 3.5.4.2 | bcn:Bcen_0541 | -
Hypoxanthine:Nad+ Oxidoreductase | H2O + NAD + HYXN <-> NADH + H+ + XAN | cytosol | 1.17.1.4 | pey:EE896_09520 or pant:PSNIH1_p00845 or pey:EE896_19185 or pva:Pvag_pPag30478 or bsu:BSU32510 or pey:EE896_09515 | -
Xanthine Dehydrogenase | XAN + H2O + NAD <-> Urate + NADH + H+ | cytosol | 1.1.1.204, 1.17.1.4 | pey:EE896_09520 or pant:PSNIH1_p00845 or pey:EE896_19185 or pva:Pvag_pPag30478 or bsu:BSU32510 or pey:EE896_09515 | -
Urate,Nadh:Oxygen Oxidoreductase (5-Hydroxyisourate Forming) | NADH + O2 + H+ + Urate -> 5-Hydroxyisourate + H2O + NAD | cytosol | 1.14.13.113 | kln:LH22_05875 or pey:EE896_09535 or kgy:EHF36_08190 | -
Hydroxyisourate Hydrolase | H2O + 5-Hydroxyisourate <-> H+ + 5-Hydroxy-2-oxo-4-ureido-2,5-dihydro-1H-imidazole-5-carboxylate | cytosol | 3.5.2.17 | kln:LH22_18185 | -
Allantoin Synthetase | 5-Hydroxy-2-oxo-4-ureido-2,5-dihydro-1H-imidazole-5-carboxylate + H+ -> Allantoin + CO2 | cytosol | 4.1.1.- | pans:FCN45_04115 | -
(S)(+)-Allantoin racemase | Allantoin <-> (R)-Allantoin | cytosol | 5.1.99.3 | pam:PANA_0841 or pva:Pvag_0247 | -
Xanthosine:Orthophosphate Ribosyltransferase | XAN + Ribose 1-phosphate -> Phosphate + Xanthosine | cytosol | 2.4.2.-, 2.4.2.1 | pagc:BEE12_03585 or pagc:BEE12_11315 or apv:Apar_0977 | -
RXN0-363 | H2O + Xanthosine <-> D-Ribose + XAN | cytosol | 3.2.2.1, 3.2.2.8 | pagc:BEE12_05860 | -
Xmp:Pyrophosphate Phosphoribosyltransferase | PRPP + XAN -> PPi + H+ + XMP | cytosol | 2.4.2.22, 2.4.2.8 | plf:PANA5342_3419 or pva:Pvag_0172 | -
Xanthosine 5'-Phosphate Phosphohydrolase | XMP + H2O -> Xanthosine + Phosphate | cytosol | 3.1.3.5 | pagc:BEE12_02770 or kln:LH22_03830 or acel:acsn021_34180 or bana:BARAN1_0251 or koe:A225_0636 or fri:FraEuI1c_0453 or nmk:CHR53_23625 or pagc:BEE12_11800 or pey:EE896_16405 or hip:CGSHiEE_04680 | -
Gmp Synthetase | ATP + NH3 + XMP -> PPi + AMP + 3 H+ + GMP | cytosol | 6.3.4.1, 6.3.5.2 | pam:PANA_1560 or pagg:AL522_18380 | -
5'-AMP nucleotidase | GMP + H2O <-> Guanosine + Phosphate | cytosol | 3.1.3.5 | pagc:BEE12_02770 or kln:LH22_03830 or acel:acsn021_34180 or bana:BARAN1_0251 or koe:A225_0636 or fri:FraEuI1c_0453 or nmk:CHR53_23625 or pagc:BEE12_11800 or pey:EE896_16405 or hip:CGSHiEE_04680 | -
Guanosine ribohydrolase | H2O + Guanosine <-> Guanine + beta-D-Ribofuranose | cytosol | 3.2.2.1 | pagc:BEE12_05860 | -
Diphosphate 5-Phospho-Alpha-D-Ribosyltransferase | Guanine + PRPP -> PPi + H+ + GMP | cytosol | 2.4.2.22, 2.4.2.7, 2.4.2.8 | pagc:BEE12_11745 or plf:PANA5342_3419 or pva:Pvag_0172 or syf:Synpcc7942_2454 | -
Guanylate Kinase | ATP + H+ + GMP <-> ADP + GDP | cytosol | 2.7.4.8 | pey:EE896_00520 | -
Inosine-5'-Phosphate:Nadp+ Oxidoreductase (Aminating) | NADPH + 2 H+ + GMP -> NADP + NH3 + IMP | cytosol | 1.6.6.8, 1.7.1.7 | pagc:BEE12_10400 | -
5'-AMP nucleotidase | IMP + H2O <-> Inosine + Phosphate | cytosol | 3.1.3.5, 3.1.3.99 | pagc:BEE12_02770 or kln:LH22_03830 or acel:acsn021_34180 or bana:BARAN1_0251 or koe:A225_0636 or fri:FraEuI1c_0453 or nmk:CHR53_23625 or pagc:BEE12_11800 or pey:EE896_16405 or hip:CGSHiEE_04680 | -
Inosinase | H2O + Inosine <-> HYXN + beta-D-Ribofuranose | cytosol | 3.2.2.1, 3.2.2.2 | pagc:BEE12_05860 | -
Inosine:Phosphate Alpha-D-Ribosyltransferase | HYXN + Ribose 1-phosphate -> Phosphate + Inosine | cytosol | 2.4.2.1, 2.4.2.15 | pagc:BEE12_03585 or pagc:BEE12_11315 or apv:Apar_0977 | -
Adenosine Deaminase | H2O + H+ + Adenosine <-> NH3 + Inosine | cytosol | 3.5.4.4 | pagc:BEE12_15940 | -
Inosine Kinase | ATP + Inosine <-> ADP + H+ + IMP | cytosol | 2.7.1.73 | pva:Pvag_0418 or pey:EE896_14495 | -
IMP dehydrogenase | H2O + NAD + IMP <-> NADH + H+ + XMP | cytosol | 1.1.1.205 | cau:Caur_0616 or pstw:DSJ_07585 | -
GMP synthase | H2O + ATP + L-Glutamine + XMP -> PPi + AMP + L-Glutamate + 3 H+ + GMP | cytosol | 6.3.5.2 | pam:PANA_1560 or pagg:AL522_18380 | -
ATP:guanosine 5'-phosphotransferase | ATP + Guanosine <-> ADP + H+ + GMP | cytosol | 2.7.1.73 | pva:Pvag_0418 or pey:EE896_14495 | -
ADENYLOSUCCINATE-SYNTHASE-RXN | GTP + L-Aspartate + IMP -> Phosphate + GDP + 2 H+ + Adenylosuccinate | cytosol | 6.3.4.4 | pam:PANA_3532 | -
6-N-(1,2-dicarboxyethyl)AMP AMP-lyase | Adenylosuccinate <-> AMP + Fumarate | cytosol | 4.3.2.2 | psts:E05_36400 or pao:Pat9b_1518 | -
6-N-(1,2-Dicarboxyethyl)Amp Amp-Lyase | SAICAR <-> Fumarate + AICAR | cytosol | 4.3.2.2 | psts:E05_36400 or pao:Pat9b_1518 | -
10-Formyltetrahydrofolate:5'-phosphoribosyl-5-amino-4- | 10-Formyltetrahydrofolate + AICAR <-> FAICAR + Tetrahydrofolate | cytosol | 2.1.2.3 | pao:Pat9b_0224 | -
Phosphoribosylglycinamide Formyltransferase | 10-Formyltetrahydrofolate + GAR <-> H+ + Tetrahydrofolate + N-Formyl-GAR | cytosol | 2.1.2.2 | pagc:BEE12_01915 or pagc:BEE12_18330 | -
Phosphoribosylformylglycinamidine Synthase | N-Formyl-GAR + H2O + ATP + L-Glutamine -> ADP + Phosphate + L-Glutamate + H+ + 5'-Phosphoribosylformylglycinamidine | cytosol | 6.3.5.3 | pva:Pvag_2305 or opr:Ocepr_0685 or hco:LOKO_01542 | -
Phosphoribosylformylglycinamidine Cyclo-Ligase | 5'-Phosphoribosylformylglycinamidine + ATP <-> AIR + ADP + Phosphate + H+ | cytosol | 6.3.3.1 | pey:EE896_05200 | -
5-Amino-1-(5-Phospho-D-Ribosyl)Imidazole:Carbon-Dioxide Ligase (Adp-Forming) | ATP + H2CO3 + AIR -> 5-phosphoribosyl-5-carboxyaminoimidazole + ADP + Phosphate + 2 H+ | cytosol | 6.3.4.18 | kln:LH22_17240 | -
IMP 1,2-hydrolase (decyclizing) | FAICAR -> H2O + IMP | cytosol | 2.1.2.3, 3.5.4.10 | pao:Pat9b_0224 | -
Deoxyinosine:orthophosphate ribosyltransferase | HYXN + deoxyribose-1-phosphate -> Deoxyinosine + Phosphate | cytosol | 2.4.2.1, 2.4.2.4 | pagc:BEE12_03585 or apv:Apar_0977 | -
Deoxyadenosine Aminohydrolase | H2O + H+ + Deoxyadenosine <-> NH3 + Deoxyinosine | cytosol | 3.5.4.4 | pagc:BEE12_15940 | -
Hypoxanthine Phosphoribosyltransferase | PRPP + HYXN -> PPi + H+ + IMP | cytosol | 2.4.2.8 | pva:Pvag_0172 | -
N-Ribosyladenine Ribohydrolase | H2O + Adenosine <-> Adenine + beta-D-Ribofuranose | cytosol | 3.2.2.1, 3.2.2.7 | pagc:BEE12_05860 | -
Deoxyadenosine:orthophosphate ribosyltransferase | Adenine + deoxyribose-1-phosphate -> Phosphate + Deoxyadenosine | cytosol | 2.4.2.1 | pagc:BEE12_03585 or apv:Apar_0977 | -
Deoxyguanosine:orthophosphate ribosyltransferase | Guanine + deoxyribose-1-phosphate -> Phosphate + Deoxyguanosine | cytosol | 2.4.2.1, 2.4.2.4 | pagc:BEE12_03585 or apv:Apar_0977 | -
Purine Nucleoside Phosphorylase | Guanine + Ribose 1-phosphate -> Phosphate + Guanosine | cytosol | 2.4.2.1, 2.4.2.15 | pagc:BEE12_03585 or pagc:BEE12_11315 or apv:Apar_0977 | -
Guanine Deaminase | H2O + H+ + Guanine -> NH3 + XAN | cytosol | 3.5.4.3 | pagc:BEE12_16840 | -
2'-Deoxyadenosine 5'-monophosphate phosphohydrolase | dAMP + H2O -> Deoxyadenosine + Phosphate | cytosol | 3.1.3.5 | pagc:BEE12_02770 or kln:LH22_03830 or acel:acsn021_34180 or bana:BARAN1_0251 or koe:A225_0636 or fri:FraEuI1c_0453 or nmk:CHR53_23625 or pagc:BEE12_11800 or pey:EE896_16405 or hip:CGSHiEE_04680 | -
XTP pyrophosphohydrolase | XTP + H2O -> PPi + 2 H+ + XMP | cytosol | 3.6.1.-, 3.6.1.19, 3.6.1.66 | pagc:BEE12_20470 or gct:GC56T3_0826 or pagc:BEE12_03400 | -
GTP diphosphohydrolase (diphosphate-forming) | H2O + GTP -> PPi + 2 H+ + GMP | cytosol | 3.6.1.19, 3.6.1.8 | pagc:BEE12_20470 or gct:GC56T3_0826 or plf:PANA5342_0956 or pagc:BEE12_03400 | -
1-(5'-Phosphoribosyl)-5-Amino-4-Imidazolecarboxamide:Pyrophosphate Phosphoribosyltransferase | 5-Amino-4-imidazolecarboxyamide + PRPP -> AICAR + PPi + H+ | cytosol | 2.4.2.7 | pagc:BEE12_11745 or syf:Synpcc7942_2454 | -
2',3'-Cyclic GMP 3'-nucleotidohydrolase | 2',3'-Cyclic GMP + H2O <-> Gp + H+ | cytosol | 3.1.4.16 | pagc:BEE12_04355 or nmk:CHR53_23625 | -
3'-nucleotidase (GMP) | H2O + Gp -> Phosphate + Guanosine | cytosol | 3.1.3.6 | pagc:BEE12_04355 or nmk:CHR53_23625 | -
2',3'-Cyclic AMP 3'-nucleotidohydrolase | 2',3'-Cyclic AMP + H2O <-> 3'-AMP + H+ | cytosol | 3.1.4.16 | pagc:BEE12_04355 or nmk:CHR53_23625 | -
3'-Adenosine monophosphate phosphohydrolase | H2O + 3'-AMP -> Phosphate + Adenosine | cytosol | 3.1.3.6 | pagc:BEE12_04355 or nmk:CHR53_23625 | -
Glutamine Ribosylpyrophosphate 5-Phosphate Amidotransferase | H2O + L-Glutamine + PRPP -> 5-Phosphoribosylamine + PPi + L-Glutamate + H+ | cytosol | 2.4.2.14 | pans:FCN45_13345 | -
Phosphoribosylglycinamide Synthetase | ATP + Glycine + 5-Phosphoribosylamine -> ADP + Phosphate + H+ + GAR | cytosol | 6.3.4.13 | pey:EE896_17925 | -
Adenylokinase | ATP + AMP + H+ <-> 2 ADP | cytosol | 2.7.4.3 | pva:Pvag_0416 | -
ATP Pyrophosphatase | H2O + ATP -> PPi + AMP + 2 H+ | cytosol | 3.6.1.8 | plf:PANA5342_0956 | -
Phosphoribosylaminoimidazole-Succinocarboxamide Synthetase | 5'-Phosphoribosyl-4-carboxy-5-aminoimidazole + ATP + L-Aspartate -> ADP + Phosphate + 2 H+ + SAICAR | cytosol | 6.3.2.6 | pagc:BEE12_01815 | -
Adenylylsulfate Kinase | ATP + APS <-> ADP + 3-phosphoadenylylsulfate + H+ | cytosol | 2.7.1.25 | pao:Pat9b_3080 or alus:STSP2_00020 or rpc:RPC_4017 or ksc:CD178_02331 or sno:Snov_3279 | -
Adp-Ribose Pyrophosphatase | ADPribose + H2O -> AMP + 2 H+ + ribose-5-phosphate | cytosol | 3.6.1.-, 3.6.1.13, 3.6.1.21 | ret:RHE_CH01485 or pstw:DSJ_00985 or pagc:BEE12_03850 | -
ATP:IDP phosphotransferase | ATP + IDP <-> ADP + ITP | cytosol | 2.7.4.6 | pam:PANA_2862 | -
Inosine 5'-triphosphate pyrophosphohydrolase | ITP + H2O -> PPi + 2 H+ + IMP | cytosol | 3.6.1.-, 3.6.1.19, 3.6.1.8 | pagc:BEE12_20470 or gct:GC56T3_0826 or plf:PANA5342_0956 or pagc:BEE12_03400 | -
ATP:ADP phosphatransferase | -> | several | - | pam:PANA_2862 | - Closed in the default model.
Gdp Phosphotransferase | ATP + GDP <-> ADP + GTP | cytosol | 2.7.4.6 | pam:PANA_2862 | -
Atp:Didp Phosphotransferase | dIDP + ATP <-> dITP + ADP | cytosol | 2.7.4.6 | pam:PANA_2862 | -
2'-Deoxyinosine-5'-triphosphate pyrophosphohydrolase | dITP + H2O -> dIMP + PPi + 2 H+ | cytosol | 3.6.1.-, 3.6.1.19 | pagc:BEE12_20470 or gct:GC56T3_0826 or pagc:BEE12_03400 | -
Gtp Diphosphokinase | ATP + GTP <-> AMP + 2 H+ + Guanosine 5'-triphosphate,3'-diphosphate | cytosol | 2.7.6.5 | pao:Pat9b_3095 or pagg:AL522_04205 | -
Guanosine-5'-Triphosphate,3'-Diphosphate Pyrophosphatase | Guanosine 5'-triphosphate,3'-diphosphate + H2O -> Guanosine 3',5'-bis(diphosphate) + Phosphate + H+ | cytosol | 3.6.1.11, 3.6.1.40 | cthi:THC_1650 or pey:EE896_18420 or tid:Thein_0147 or pey:EE896_05170 | -
Guanosine-3',5'-bis(diphosphate) 3'-pyrophosphohydrolase | H2O + Guanosine 3',5'-bis(diphosphate) -> PPi + GDP | cytosol | 3.1.7.2 | epy:EpC_36140 or pagg:AL522_04205 | -
APS:ATP adenylyltransferase | ATP + APS -> Sulfate + H+ + AppppA | cytosol | 2.7.7.53 | mets:DK389_12320 or suli:C1J05_04215 | -
P1,P4-Bis(5'-Adenosyl)-Tetraphosphate Adenylohydrolase | AppppA + H2O <-> ATP + AMP + H+ | cytosol | 3.6.1.17, 3.6.1.61 | mhd:Marky_0630 | -
Bis(5'-Nucleosyl)-Tetraphosphatase (Symmetrical) | H2O + AppppA <-> 2 ADP | cytosol | 3.6.1.41 | zpl:ZBT109_2077 or pey:EE896_16140 | -
ADP:ATP adenylyltransferase | ATP + ADP -> Phosphate + H+ + AppppA | cytosol | 2.7.7.53 | mets:DK389_12320 or suli:C1J05_04215 | -
Allantoinase | (S)-(+)-allantoin + H2O -> Allantoate + H+ | cytosol | 3.5.2.5 | ect:ECIAI39_0475 or pagg:AL522_08195 | -
Allantoate deiminase | H2O + 2 H+ + Allantoate <-> Ureidoglycine + CO2 + NH3 | cytosol | 3.5.3.9 | pstw:DSJ_19525 | -
5-carboxyamino-1-(5-phospho-D-ribosyl)imidazole carboxymutase | 5'-Phosphoribosyl-4-carboxy-5-aminoimidazole -> 5-phosphoribosyl-5-carboxyaminoimidazole + H+ | cytosol | 5.4.99.18 | pstw:DSJ_18700 | -
Carbamoyl-phosphate:oxamate carbamoyltransferase | Oxamate + Carbamoylphosphate <-> Oxalurate + Phosphate | cytosol | 2.1.3.5 | pey:EE896_15340 | -

Subsystem: Purine metabolism